Organism: Devosia enhydra. Proteins placed by automatic annotation (unreviewed entries).

Member: tRNA (guanine(46)-N(7))-methyltransferase (EC 2.1.1.33). Genes: trmB (SAMN02983003_2274, A0A1K2I018)
  guanosine(46) in tRNA + S-adenosyl-L-methionine = N(7)-methylguanosine(46) in tRNA + S-adenosyl-L-homocysteine [RHEA:42708]

Pathway: N(7)-methylguanine-tRNA biosynthesis (trna modification) in Devosia enhydra.
